Tyrosine metabolism - Vulgatibacter incomptus
KEGG pathway vin00350
Organism: Vulgatibacter incomptus (Prokaryotes > Bacteria > Myxococcota > Vulgatibacter)
Genes are placed on KEGG's reference pathway by orthology. The organism may not use every step.
Class: Metabolism > Amino acid metabolism

## Tyrosine degradation, tyrosine => homogentisate (module M00044, partly present)
1. L-Tyrosine <=> 3-(4-Hydroxyphenyl)pyruvate. L-Tyrosine + 2-Oxoglutarate <=> 3-(4-Hydroxyphenyl)pyruvate + L-Glutamate (R00734, EC 2.6.1.1, 2.6.1.9). Catalysed by aspartate aminotransferase: AKJ08_0876; histidinol-phosphate aminotransferase: AKJ08_1924.
2. 3-(4-Hydroxyphenyl)pyruvate => Homogentisate. 3-(4-Hydroxyphenyl)pyruvate + Oxygen <=> Homogentisate + CO2 (R02521, EC 1.13.11.27). Catalysed by 4-hydroxyphenylpyruvate dioxygenase: AKJ08_3448.
3. Homogentisate => 4-Maleylacetoacetate. Homogentisate + Oxygen <=> 4-Maleylacetoacetate (R02519, EC 1.13.11.5). Catalysed by homogentisate 1,2-dioxygenase: AKJ08_3447.
4. 4-Maleylacetoacetate => 4-Fumarylacetoacetate. Reaction R03181. No gene is listed for this step.
5. 4-Fumarylacetoacetate => Acetoacetate + Fumarate. Acetoacetate + Fumarate <=> 4-Fumarylacetoacetate + H2O (R01364, EC 3.7.1.2). Catalysed by fumarylacetoacetate (FAA) hydrolase: AKJ08_3445.

## Further reactions
Succinate semialdehyde => Succinate. Succinate semialdehyde + NAD+ + H2O <=> Succinate + NADH + H+ (R00713, EC 1.2.1.16). Catalysed by succinate-semialdehyde dehydrogenase / glutarate-semialdehyde dehydrogenase: AKJ08_1808, AKJ08_3009.
Succinate semialdehyde => Succinate. Succinate semialdehyde + NADP+ + H2O <=> Succinate + NADPH + H+ (R00714, EC 1.2.1.16, 1.2.1.79). Catalysed by succinate-semialdehyde dehydrogenase / glutarate-semialdehyde dehydrogenase: AKJ08_1808, AKJ08_3009.
3,4-Dihydroxyphenylethyleneglycol <=> 3,4-Dihydroxymandelaldehyde. 3,4-Dihydroxyphenylethyleneglycol + NAD+ <=> 3,4-Dihydroxymandelaldehyde + NADH + H+ (R04880, EC 1.1.1.1). Catalysed by S-(hydroxymethyl)glutathione dehydrogenase / alcohol dehydrogenase: AKJ08_3241; alcohol dehydrogenase, propanol-preferring: AKJ08_2580.
